Pathway: Riboflavin metabolism - Pulveribacter suum
KEGG pathway melm00740
Organism: Pulveribacter suum (Prokaryotes > Bacteria > Betaproteobacteria > Pulveribacter)
Derived from the reference map by orthology, which does not show that the pathway is active here.
Class: Metabolism > Metabolism of cofactors and vitamins

Riboflavin biosynthesis, plants and bacteria, GTP => riboflavin/FMN/FAD (module M00125, partly present)
1. GTP => 2,5-Diamino-6-(5-phospho-D-ribosylamino)pyrimidin-4(3H)-one. GTP + 4 H2O <=> Formate + 2,5-Diamino-6-(5-phospho-D-ribosylamino)pyrimidin-4(3H)-one + 2 Orthophosphate (R00425, EC 3.5.4.25). Catalysed by 3,4-dihydroxy 2-butanone 4-phosphate synthase / GTP cyclohydrolase II: ribB (C7H73_07300).
2. 2,5-Diamino-6-(5-phospho-D-ribosylamino)pyrimidin-4(3H)-one => 5-Amino-6-(5'-phosphoribosylamino)uracil. 2,5-Diamino-6-(5-phospho-D-ribosylamino)pyrimidin-4(3H)-one + H2O <=> 5-Amino-6-(5'-phosphoribosylamino)uracil + Ammonia (R03459, EC 3.5.4.26). Catalysed by diaminohydroxyphosphoribosylaminopyrimidine deaminase / 5-amino-6-(5-phosphoribosylamino)uracil reductase: ribD (C7H73_06280).
3. 5-Amino-6-(5'-phosphoribosylamino)uracil => 5-Amino-6-(5'-phospho-D-ribitylamino)uracil. 5-Amino-6-(5'-phospho-D-ribitylamino)uracil + NADP+ <=> 5-Amino-6-(5'-phosphoribosylamino)uracil + NADPH + H+ (R03458, EC 1.1.1.193). Catalysed by diaminohydroxyphosphoribosylaminopyrimidine deaminase / 5-amino-6-(5-phosphoribosylamino)uracil reductase: ribD.
4. 5-Amino-6-(5'-phospho-D-ribitylamino)uracil => 5-Amino-6-(1-D-ribitylamino)uracil. Reaction R07280. No gene is listed for this step.
5. New starting compound: D-Ribulose 5-phosphate => L-3,4-Dihydroxybutan-2-one 4-phosphate. D-Ribulose 5-phosphate <=> L-3,4-Dihydroxybutan-2-one 4-phosphate + Formate (R07281, EC 4.1.99.12). Catalysed by 3,4-dihydroxy 2-butanone 4-phosphate synthase: ribB (C7H73_12995); 3,4-dihydroxy 2-butanone 4-phosphate synthase / GTP cyclohydrolase II: ribB.
6. 5-Amino-6-(1-D-ribitylamino)uracil + L-3,4-Dihydroxybutan-2-one 4-phosphate => 6,7-Dimethyl-8-(D-ribityl)lumazine. 5-Amino-6-(1-D-ribitylamino)uracil + L-3,4-Dihydroxybutan-2-one 4-phosphate <=> 6,7-Dimethyl-8-(D-ribityl)lumazine + 2 H2O + Orthophosphate (R04457, EC 2.5.1.78). Catalysed by 6,7-dimethyl-8-ribityllumazine synthase: C7H73_07295.
7. 6,7-Dimethyl-8-(D-ribityl)lumazine => Riboflavin. 2 6,7-Dimethyl-8-(D-ribityl)lumazine <=> Riboflavin + 5-Amino-6-(1-D-ribitylamino)uracil (R00066, EC 2.5.1.9). Catalysed by riboflavin synthase: C7H73_00925.
8. Riboflavin => FMN. ATP + Riboflavin <=> ADP + FMN (R00549, EC 2.7.1.26). Catalysed by riboflavin kinase / FMN adenylyltransferase: C7H73_05290.
9. FMN => FAD. ATP + FMN <=> Diphosphate + FAD (R00161, EC 2.7.7.2). Catalysed by riboflavin kinase / FMN adenylyltransferase: C7H73_05290.

Further reactions
* Dimethylallyl phosphate + Reduced FMN => Prenylated FMNH2. Dimethylallyl phosphate + Reduced FMN <=> Prenylated FMNH2 + Orthophosphate (R11225, EC 2.5.1.129). Catalysed by flavin prenyltransferase: C7H73_06080.
